L-proline biosynthesis in Lutimaribacter pacificus

Class: Amino-acid biosynthesis. Proteins placed by automatic annotation (unreviewed entries).

Sub-pathway: L-glutamate 5-semialdehyde from L-glutamate
Step 1 of 2: glutamate 5-kinase (EC 2.7.2.11). Genes: proB (SAMN05444142_10543, A0A1H0ERF5)
  L-glutamate + ATP = L-glutamyl 5-phosphate + ADP [RHEA:14877]
Step 2 of 2: glutamate-5-semialdehyde dehydrogenase (EC 1.2.1.41). Genes: proA (SAMN05444142_10544, A0A1H0ERY3)
  L-glutamate 5-semialdehyde + phosphate + NADP(+) = L-glutamyl 5-phosphate + NADPH + H(+) [RHEA:19541]

Sub-pathway: L-proline from L-glutamate 5-semialdehyde
Step 1 of 1: pyrroline-5-carboxylate reductase (EC 1.5.1.2). Genes: proC (SAMN05444142_101174, A0A1H0CRH0)
  L-proline + NAD(+) = (S)-1-pyrroline-5-carboxylate + NADH + 2 H(+) [RHEA:14105]
  L-proline + NADP(+) = (S)-1-pyrroline-5-carboxylate + NADPH + 2 H(+) [RHEA:14109]
